CTP biosynthesis via salvage pathway in Sporolactobacillus inulinus CASD

Class: Pyrimidine metabolism. Proteins placed by automatic annotation (unreviewed entries).

Sub-pathway: CTP from cytidine
Step 1 of 3: uridine/cytidine kinase (EC 2.7.1.48). Genes: udk (SINU_03970, A0A0U1QRG6)
  cytidine + ATP = CMP + ADP + H(+) [RHEA:24674]
  uridine + ATP = UMP + ADP + H(+) [RHEA:16825]
